AHYPO_009973 targets
Amaranthus hypochondriacus, PlantRegMap

Method: promoter scan with the factor's binding motif, no further support

Genes with the motif in their promoter (646):
AHYPO_000129, AHYPO_000236, AHYPO_000321, AHYPO_000347, AHYPO_000398, AHYPO_000424, AHYPO_000487, AHYPO_000508, AHYPO_000572, AHYPO_000577, AHYPO_000620, AHYPO_000660, AHYPO_000684, AHYPO_000699, AHYPO_000708, AHYPO_000715, AHYPO_000754, AHYPO_000808, AHYPO_000877, AHYPO_000901, AHYPO_001023, AHYPO_001079, AHYPO_001086, AHYPO_001090, AHYPO_001141,
AHYPO_001171, AHYPO_001176, AHYPO_001203, AHYPO_001230, AHYPO_001278, AHYPO_001337, AHYPO_001432, AHYPO_001454, AHYPO_001492, AHYPO_001501, AHYPO_001506, AHYPO_001520, AHYPO_001557, AHYPO_001609, AHYPO_001672, AHYPO_001714, AHYPO_001726, AHYPO_001758, AHYPO_001761, AHYPO_001833, AHYPO_001951, AHYPO_001979, AHYPO_002016, AHYPO_002036, AHYPO_002067,
AHYPO_002090, AHYPO_002102, AHYPO_002119, AHYPO_002121, AHYPO_002138, AHYPO_002169, AHYPO_002184, AHYPO_002211, AHYPO_002220, AHYPO_002223, AHYPO_002249, AHYPO_002389, AHYPO_002428, AHYPO_002476, AHYPO_002482, AHYPO_002665, AHYPO_002748, AHYPO_002791, AHYPO_002797, AHYPO_002824, AHYPO_002885, AHYPO_002901, AHYPO_002904, AHYPO_002931, AHYPO_002940,
AHYPO_002962, AHYPO_003029, AHYPO_003061, AHYPO_003113, AHYPO_003115, AHYPO_003116, AHYPO_003122, AHYPO_003204, AHYPO_003257, AHYPO_003264, AHYPO_003265, AHYPO_003353, AHYPO_003357, AHYPO_003388, AHYPO_003428, AHYPO_003484, AHYPO_003504, AHYPO_003566, AHYPO_003598, AHYPO_003624, AHYPO_003696, AHYPO_003822, AHYPO_003838, AHYPO_003856, AHYPO_003863,
AHYPO_003946, AHYPO_003976, AHYPO_003981, AHYPO_003990, AHYPO_004021, AHYPO_004040, AHYPO_004060, AHYPO_004067, AHYPO_004081, AHYPO_004098, AHYPO_004115, AHYPO_004132, AHYPO_004189, AHYPO_004206, AHYPO_004208, AHYPO_004236, AHYPO_004316, AHYPO_004333, AHYPO_004389, AHYPO_004405, AHYPO_004475, AHYPO_004477, AHYPO_004489, AHYPO_004491, AHYPO_004493,
AHYPO_004494, AHYPO_004567, AHYPO_004597, AHYPO_004665, AHYPO_004713, AHYPO_004760, AHYPO_004801, AHYPO_004802, AHYPO_004979, AHYPO_005016, AHYPO_005042, AHYPO_005071, AHYPO_005077, AHYPO_005083, AHYPO_005113, AHYPO_005150, AHYPO_005171, AHYPO_005186, AHYPO_005188, AHYPO_005218, AHYPO_005230, AHYPO_005257, AHYPO_005265, AHYPO_005282, AHYPO_005287,
AHYPO_005294, AHYPO_005326, AHYPO_005328, AHYPO_005329, AHYPO_005360, AHYPO_005389, AHYPO_005465, AHYPO_005471, AHYPO_005513, AHYPO_005562, AHYPO_005650, AHYPO_005662, AHYPO_005674, AHYPO_005722, AHYPO_005765, AHYPO_005799, AHYPO_005809, AHYPO_005833, AHYPO_005834, AHYPO_005864, AHYPO_005868, AHYPO_005927, AHYPO_005997, AHYPO_006004, AHYPO_006034,
AHYPO_006040, AHYPO_006066, AHYPO_006095, AHYPO_006155, AHYPO_006168, AHYPO_006186, AHYPO_006192, AHYPO_006201, AHYPO_006233, AHYPO_006235, AHYPO_006294, AHYPO_006304, AHYPO_006328, AHYPO_006331, AHYPO_006337, AHYPO_006514, AHYPO_006551, AHYPO_006567, AHYPO_006582, AHYPO_006594, AHYPO_006607, AHYPO_006624, AHYPO_006633, AHYPO_006655, AHYPO_006665,
AHYPO_006670, AHYPO_006698, AHYPO_006702, AHYPO_006726, AHYPO_006732, AHYPO_006733, AHYPO_006742, AHYPO_006853, AHYPO_006874, AHYPO_006959, AHYPO_006980, AHYPO_007128, AHYPO_007145, AHYPO_007149, AHYPO_007160, AHYPO_007191, AHYPO_007206, AHYPO_007207, AHYPO_007250, AHYPO_007346, AHYPO_007392, AHYPO_007439, AHYPO_007495, AHYPO_007523, AHYPO_007529,
AHYPO_007597, AHYPO_007621, AHYPO_007632, AHYPO_007635, AHYPO_007657, AHYPO_007659, AHYPO_007701, AHYPO_007814, AHYPO_007881, AHYPO_007972, AHYPO_008006, AHYPO_008012, AHYPO_008015, AHYPO_008022, AHYPO_008032, AHYPO_008035, AHYPO_008064, AHYPO_008108, AHYPO_008129, AHYPO_008150, AHYPO_008200, AHYPO_008233, AHYPO_008239, AHYPO_008254, AHYPO_008280,
AHYPO_008374, AHYPO_008376, AHYPO_008394, AHYPO_008396, AHYPO_008474, AHYPO_008618, AHYPO_008642, AHYPO_008730, AHYPO_008764, AHYPO_008781, AHYPO_008784, AHYPO_008807, AHYPO_008911, AHYPO_008932, AHYPO_008966, AHYPO_008974, AHYPO_008989, AHYPO_009002, AHYPO_009008, AHYPO_009075, AHYPO_009105, AHYPO_009164, AHYPO_009216, AHYPO_009259, AHYPO_009320,
AHYPO_009361, AHYPO_009364, AHYPO_009373, AHYPO_009395, AHYPO_009529, AHYPO_009572, AHYPO_009579, AHYPO_009580, AHYPO_009633, AHYPO_009659, AHYPO_009689, AHYPO_009699, AHYPO_009737, AHYPO_009747, AHYPO_009822, AHYPO_009841, AHYPO_009878, AHYPO_009897, AHYPO_009909, AHYPO_010076, AHYPO_010132, AHYPO_010150, AHYPO_010192, AHYPO_010225, AHYPO_010281,
AHYPO_010290, AHYPO_010332, AHYPO_010347, AHYPO_010371, AHYPO_010415, AHYPO_010485, AHYPO_010546, AHYPO_010641, AHYPO_010647, AHYPO_010677, AHYPO_010829, AHYPO_010835, AHYPO_010859, AHYPO_010867, AHYPO_010890, AHYPO_011005, AHYPO_011015, AHYPO_011161, AHYPO_011188, AHYPO_011287, AHYPO_011324, AHYPO_011349, AHYPO_011443, AHYPO_011463, AHYPO_011489,
AHYPO_011551, AHYPO_011563, AHYPO_011578, AHYPO_011591, AHYPO_011620, AHYPO_011718, AHYPO_011761, AHYPO_011770, AHYPO_011830, AHYPO_011886, AHYPO_011908, AHYPO_011927, AHYPO_011936, AHYPO_012010, AHYPO_012210, AHYPO_012222, AHYPO_012246, AHYPO_012271, AHYPO_012299, AHYPO_012302, AHYPO_012317, AHYPO_012332, AHYPO_012366, AHYPO_012386, AHYPO_012387,
AHYPO_012393, AHYPO_012434, AHYPO_012472, AHYPO_012535, AHYPO_012547, AHYPO_012559, AHYPO_012583, AHYPO_012607, AHYPO_012707, AHYPO_012708, AHYPO_012796, AHYPO_012881, AHYPO_012897, AHYPO_012913, AHYPO_012964, AHYPO_012999, AHYPO_013019, AHYPO_013049, AHYPO_013083, AHYPO_013088, AHYPO_013450, AHYPO_013468, AHYPO_013488, AHYPO_013489, AHYPO_013521,
AHYPO_013531, AHYPO_013582, AHYPO_013644, AHYPO_013649, AHYPO_013707, AHYPO_013717, AHYPO_013736, AHYPO_013737, AHYPO_013784, AHYPO_013889, AHYPO_013930, AHYPO_013955, AHYPO_013971, AHYPO_014013, AHYPO_014022, AHYPO_014063, AHYPO_014121, AHYPO_014123, AHYPO_014136, AHYPO_014154, AHYPO_014176, AHYPO_014293, AHYPO_014419, AHYPO_014457, AHYPO_014533,
AHYPO_014537, AHYPO_014550, AHYPO_014561, AHYPO_014576, AHYPO_014805, AHYPO_014808, AHYPO_014833, AHYPO_014837, AHYPO_014880, AHYPO_014884, AHYPO_014900, AHYPO_014937, AHYPO_015041, AHYPO_015113, AHYPO_015163, AHYPO_015178, AHYPO_015213, AHYPO_015285, AHYPO_015293, AHYPO_015312, AHYPO_015343, AHYPO_015350, AHYPO_015358, AHYPO_015369, AHYPO_015378,
AHYPO_015426, AHYPO_015448, AHYPO_015488, AHYPO_015500, AHYPO_015508, AHYPO_015521, AHYPO_015532, AHYPO_015549, AHYPO_015581, AHYPO_015595, AHYPO_015677, AHYPO_015699, AHYPO_015734, AHYPO_015740, AHYPO_015764, AHYPO_015849, AHYPO_015851, AHYPO_015883, AHYPO_015965, AHYPO_015972, AHYPO_015981, AHYPO_016025, AHYPO_016043, AHYPO_016045, AHYPO_016051,
AHYPO_016062, AHYPO_016067, AHYPO_016157, AHYPO_016164, AHYPO_016191, AHYPO_016228, AHYPO_016233, AHYPO_016272, AHYPO_016304, AHYPO_016407, AHYPO_016550, AHYPO_016557, AHYPO_016571, AHYPO_016621, AHYPO_016637, AHYPO_016708, AHYPO_016712, AHYPO_016726, AHYPO_016769, AHYPO_016945, AHYPO_016997, AHYPO_017093, AHYPO_017113, AHYPO_017117, AHYPO_017131,
AHYPO_017202, AHYPO_017228, AHYPO_017237, AHYPO_017240, AHYPO_017244, AHYPO_017286, AHYPO_017305, AHYPO_017339, AHYPO_017392, AHYPO_017418, AHYPO_017447, AHYPO_017479, AHYPO_017522, AHYPO_017615, AHYPO_017693, AHYPO_017710, AHYPO_017782, AHYPO_017802, AHYPO_017808, AHYPO_017814, AHYPO_017832, AHYPO_017878, AHYPO_017899, AHYPO_017905, AHYPO_017910,
AHYPO_017938, AHYPO_017944, AHYPO_017974, AHYPO_017981, AHYPO_018074, AHYPO_018093, AHYPO_018103, AHYPO_018119, AHYPO_018207, AHYPO_018213, AHYPO_018284, AHYPO_018322, AHYPO_018337, AHYPO_018346, AHYPO_018417, AHYPO_018536, AHYPO_018541, AHYPO_018548, AHYPO_018571, AHYPO_018590, AHYPO_018604, AHYPO_018609, AHYPO_018617, AHYPO_018651, AHYPO_018689,
AHYPO_018720, AHYPO_018723, AHYPO_018728, AHYPO_018761, AHYPO_018762, AHYPO_018767, AHYPO_018789, AHYPO_018827, AHYPO_018828, AHYPO_018848, AHYPO_018888, AHYPO_018897, AHYPO_018932, AHYPO_018937, AHYPO_018940, AHYPO_018941, AHYPO_018958, AHYPO_019002, AHYPO_019015, AHYPO_019016, AHYPO_019076, AHYPO_019077, AHYPO_019086, AHYPO_019235, AHYPO_019249,
AHYPO_019266, AHYPO_019347, AHYPO_019371, AHYPO_019448, AHYPO_019449, AHYPO_019461, AHYPO_019516, AHYPO_019572, AHYPO_019610, AHYPO_019615, AHYPO_019674, AHYPO_019675, AHYPO_019738, AHYPO_019806, AHYPO_019813, AHYPO_019822, AHYPO_019843, AHYPO_019859, AHYPO_019922, AHYPO_020009, AHYPO_020064, AHYPO_020145, AHYPO_020202, AHYPO_020212, AHYPO_020216,
AHYPO_020338, AHYPO_020341, AHYPO_020383, AHYPO_020432, AHYPO_020502, AHYPO_020503, AHYPO_020504, AHYPO_020587, AHYPO_020605, AHYPO_020659, AHYPO_020664, AHYPO_020683, AHYPO_020782, AHYPO_020794, AHYPO_020808, AHYPO_020834, AHYPO_020855, AHYPO_020979, AHYPO_021022, AHYPO_021113, AHYPO_021119, AHYPO_021159, AHYPO_021178, AHYPO_021325, AHYPO_021361,
AHYPO_021375, AHYPO_021376, AHYPO_021377, AHYPO_021388, AHYPO_021434, AHYPO_021452, AHYPO_021502, AHYPO_021504, AHYPO_021506, AHYPO_021637, AHYPO_021646, AHYPO_021801, AHYPO_021809, AHYPO_021866, AHYPO_021945, AHYPO_022004, AHYPO_022014, AHYPO_022053, AHYPO_022069, AHYPO_022070, AHYPO_022166, AHYPO_022203, AHYPO_022223, AHYPO_022340, AHYPO_022362,
AHYPO_022418, AHYPO_022427, AHYPO_022428, AHYPO_022450, AHYPO_022470, AHYPO_022508, AHYPO_022529, AHYPO_022557, AHYPO_022606, AHYPO_022622, AHYPO_022644, AHYPO_022706, AHYPO_022746, AHYPO_022759, AHYPO_022776, AHYPO_022811, AHYPO_022831, AHYPO_022837, AHYPO_022843, AHYPO_022899, AHYPO_022921
